MapMan bin: Secondary metabolism > phenolics > coumarin biosynthesis
Species: Tripterygium wilfordii
Database: MapMan bin assignment (PLAZA 5.0)
Identifier: 9.2.3
Parent bin: Secondary metabolism > phenolics
Child terms with annotated genes: Secondary metabolism > phenolics > coumarin biosynthesis > coumarin synthase (COSY) (1)

Secondary metabolism > phenolics > coumarin biosynthesis > coumarin synthase (COSY) (1):
- TWI38G1289
